Target: Gabra1
Organism: Rattus norvegicus (translated from human by orthology)
Identifier: P62813
Protein name: Gamma-aminobutyric acid receptor subunit alpha-1

Regulation collected from pathway and interaction resources:
Phosphorylation at Thr375 by Mapk3 [PhosphoSite]